EMBL GEMs Kibdelosporangium aridum DSM 43828, a genome-scale metabolic model of Kibdelosporangium aridum DSM 43828: subsystems with one or two reactions
The model file names no subsystems; reactions are grouped by the subsystem or pathway that their identifiers have in BiGG, VMH, KEGG or MetaCyc, so a group may be only a fragment of its pathway.

Glycolysis
- ATP + 2 H+ + 2-Dehydro-D-gluconate → ADP + 6-Phospho-2-dehydro-D-gluconate in the cytosol. Dehydrogluconokinase (EC 2.7.1.13), encoded by WP_084429071.1.
- NADPH + 6-Phospho-2-dehydro-D-gluconate ⇌ 6-Phospho-D-gluconate + 2 H+ + NADP+ in the cytosol. Phosphogluconate 2 dehydrogenase (EC 1.1.1.43), encoded by WP_084430650.1.

Benzoate degradation
- CoA + 3-Oxoadipyl-CoA → Acetyl-CoA + Succinyl-CoA in the cytosol. 3-oxoadipyl-CoA thiolase (EC 2.3.1.174), encoded by WP_033381429.1 or WP_084432951.1.

Urea cycle and metabolism of amino groups
- 4-Aminobutanal + H2O + NADP+ → 4-Aminobutanoate + 2 H+ + NADPH in the cytosol. 4-Aminobutyraldehyde:NAD+ oxidoreductase (EC 1.2.1.3), encoded by WP_084434116.1.

Aminosugars metabolism
- N-Acetyl-D-glucosamine 6-phosphate ⇌ N-Acetyl-D-glucosamine 1-phosphate in the cytosol. Phosphoacetylglucosamine mutase (EC 5.4.2.3), encoded by WP_084426301.1.

Nucleotides and nucleic acids
- ATP + Deoxycytidine → ADP + DCMP + H+ in the cytosol. Deoxycytidine kinase (EC 2.7.1.145, 2.7.1.213, 2.7.1.74), no gene assigned.
- 2 H2O + O2 + Urate → Allantoin + CO2 + Hydrogen peroxide in the cytosol. Uricase (EC 1.7.3.3), encoded by WP_033392813.1.

Nucleotide Metabolism
- AMP + Inorganic triphosphate ⇌ ADP + Diphosphate in the cytosol. Adenylate kinase (Inorganic triphosphate) (EC 2.7.4.3), encoded by WP_033384193.1.
- ATP + Ammonium + UTP → ADP + CTP + 2 H+ + Phosphate in the cytosol. CTP synthase  NH3 (EC 6.3.4.2), encoded by WP_084424459.1 or WP_084434677.1.

Purine synthesis
- Adenosine + GTP → AMP + GDP + H+ in the cytosol. Adenosine kinase, encoded by WP_033390188.1.
- Adenosine + DGTP → AMP + DGDP + H+ in the cytosol. Adenosine kinase, encoded by WP_033390188.1.

Transport of unknown mechanism
- Acetamide [extracellular space] ⇌ Acetamide [cytosol]. Acetamide transport, extracellular, no gene assigned.

Thiamine metabolism
- 5-amino-1-(5-phospho-D-ribosyl)imidazole + 2 H+ → 4-Amino-5-hydroxymethyl-2-methylpyrimidine + Glycolaldehyde + Phosphate in the cytosol. 4 amino 5 hydroxymethyl 2 methylpyrimidine synthetase, encoded by WP_084427935.1.

IMP Biosynthesis
- 5-amino-1-(5-phospho-D-ribosyl)imidazole + CO2 ⇌ 5-amino-1-(5-phospho-D-ribosyl)imidazole-4-carboxylate + H+ in the cytosol. Phosphoribosylaminoimidazole carboxylase (EC 4.1.1.21), encoded by (WP_084425937.1 and WP_084425978.1) or (WP_084425978.1 and WP_084428026.1).

Glycerolipid metabolism
- D-Glyceraldehyde + H+ + NADPH → Glycerol + NADP+ in the cytosol. Alcohol dehydrogenase  glycerol  NADP (EC 1.1.1.72), encoded by WP_033381258.1 or WP_033383885.1.
- D-Glyceraldehyde + H2O + NAD+ → (R)-Glycerate + 2 H+ + NADH in the cytosol. D-Glyceraldehyde dehydrogenase (EC 1.2.1.3), encoded by WP_084426084.1 or WP_084434116.1.

Ubiquinone Biosynthesis
- 2-Demethylmenaquinone 8 + S-Adenosyl-L-methionine + H+ → S-Adenosyl-L-homocysteine + Menaquinol 8 in the cytosol. S-adenosylmethione:2-demthylmenaquinone methyltransferase (menaquinone 8), encoded by WP_084426483.1.

Urea cycle/amino group metabolism
- L-Arginine + H2O → Ornithine + Urea in the cytosol. Arginase (EC 3.5.3.1), encoded by WP_084430676.1.

Glycine, serine and threonine metabolism
- Betaine aldehyde + H2O + NAD+ → Glycine betaine + 2 H+ + NADH in the cytosol. Betaine-aldehyde dehydrogenase (EC 1.2.1.8), encoded by WP_084424268.1 or WP_084432493.1 or WP_084432597.1.
- Glycine + H+ + Lipoylprotein → CO2 + S Aminomethyldihydrolipoylprotein in the cytosol. Glycine-cleavage complex (EC 1.4.4.2), encoded by WP_084430128.1.

Alternate Carbon and Nitrogen source, Amines and Polyamines Metabolism
- Betaine aldehyde + H2O + NADP+ → Glycine betaine + 2 H+ + NADPH in the cytosol. Betaine-aldehyde dehydrogenase (EC 1.2.1.8), encoded by WP_084424268.1 or WP_084432493.1.
- H2O + Choline sulfate → Choline + H+ + Sulfate in the cytosol. CHOLINE-SULFATASE-RXN (EC 3.1.6.6), encoded by WP_084431555.1.

Butanoate metabolism
- NAD+ + R R 2 3 Butanediol ⇌ H+ + NADH + R Acetoin in the cytosol. R R  butanediol dehydrogenase (EC 1.1.1.4), encoded by WP_084424378.1 or WP_084433209.1.
- CO2 + H2O ⇌ H+ + Bicarbonate in the cytosol. HCO3 equilibration reaction (EC 4.2.1.1), encoded by WP_033388362.1 or WP_084428772.1 (can also be spontaneous).

Cellulose Metabolism
- Phosphate + Cellobiose ⇌ D-Glucose 1-phosphate + D-Glucose in the cytosol. Cellobiose phosphorylase (EC 2.4.1.20), encoded by WP_084433035.1.
- 124 H2O + Celluose (n=500 repeating units, beta-1,4 glc) → 125 Cellulose (n=4 repeating units) in the extracellular space. Endoglucanase (beta-1,4 glc) (extracellular), encoded by WP_084434890.1.

Transport, ABC system
- ATP [cytosol] + H2O [cytosol] + Choline sulfate [periplasm] → ADP [cytosol] + H+ [cytosol] + Phosphate [cytosol] + Choline sulfate [cytosol]. Choline sulfate ABC transporter, encoded by WP_084433519.1 and WP_084433520.1 and WP_084433521.1.

Folate biosynthesis
- Dihydroneopterin → Glycolaldehyde + 2 Amino 4 hydroxy 6 hydroxymethyl 7 8 dihydropteridine in the cytosol. Dihydroneopterin aldolase, no gene assigned.
- Chorismate + Ammonium → 4-amino-4-deoxychorismate + H2O in the cytosol. PABB (EC 2.6.1.85), encoded by WP_084430961.1.

UTP/CTP de novo Synthesis
- (S)-Dihydroorotate + Menaquinone 6 ⇌ Orotate + Menaquinol 6 in the cytosol. DHORD3 (EC 1.3.3.1), encoded by WP_084428865.1.

Phenylacetyl-CoA pathway
- CoA + 2 H2O + 1,2-Dihydroxy-1,2-dihydrophenylacetyl-CoA → (3S)-3-Hydroxyadipyl-CoA + Acetyl-CoA + H+ + H2 in the cytosol. 1,2-Dihydroxy-1,2-dihydrophenylacetyl-CoA Hydratase/Isomerase/Ketothiolase complex, encoded by (WP_084430091.1 and WP_084432948.1 and WP_084432951.1) or (WP_084432948.1 and WP_084432949.1 and WP_084432951.1).

Riboflavin metabolism
- GTP + 3 H2O → Formate + 2 H+ + Diphosphate + 2 5 Diamino 6 hydroxy 4 5 phosphoribosylamino pyrimidine in the cytosol. GTP cyclohydrolase II, encoded by WP_033390113.1 or WP_051794656.1.
- H+ + H2O + 2 5 Diamino 6 hydroxy 4 5 phosphoribosylamino pyrimidine → 5-Amino-6-(5'-phosphoribosylamino)uracil + Ammonium in the cytosol. Diaminohydroxyphosphoribosylaminopyrimidine deaminase, no gene assigned.

Methane metabolism
- Formate + NAD+ → CO2 + NADH in the cytosol. Formate dehydrogenase (EC 1.2.1.2), encoded by WP_084429995.1.

Wood Ljungadhl Pathway
- CO2 + H+ + Ferredoxin (reduced form 4:2) → Formate + Ferredoxin (oxidized form 4:2) in the cytosol. Formate Dehydrogenase(Ferredoxin dependent), encoded by WP_035883112.1.

Respiratory chain
- NADP+ + Reduced ferredoxin ⇌ H+ + NADPH + Oxidized ferredoxin in the cytosol. FRDO (EC 1.18.1.2), encoded by WP_033390925.1 and WP_084426443.1.

One carbon pool by folate
- 5,6,7,8-Tetrahydrofolate + S Aminomethyldihydrolipoylprotein → 5,10-Methylenetetrahydrofolate + Ammonium + Dihydrolipolprotein in the cytosol. Glycine cleavage complex (EC 2.1.2.10), encoded by WP_084427268.1 or WP_084432057.1 or (WP_033382830.1 and WP_084427268.1).

Glutathione metabolism
- 2 Reduced glutathione + Hydrogen peroxide → Oxidized glutathione + 2 H2O in the cytosol. Glutathione peridoxase (EC 1.11.1.9), encoded by WP_084434060.1.

Terpenoid backbone biosynthesis
- Hydroxymethylglutaryl CoA → Acetoacetate + Acetyl-CoA in the cytosol. Hydroxymethylglutaryl-CoA lyase (EC 4.1.3.4), encoded by WP_084425997.1 or WP_084434337.1.

Citrate cycle (TCA cycle)
- Isocitrate + NAD+ ⇌ 2-Oxoglutarate + CO2 + NADH in the cytosol. Isocitrate dehydrogenase (NAD) (EC 1.1.1.41), encoded by WP_084430279.1.

Fatty acid elongation
- Acetyl-CoA + 20 H+ + 7 Malonyl-CoA + 14 NADPH → 7 CO2 + 8 CoA + 6 H2O + Hexadecanoate (n-C16:0) + 14 NADP+ in the cytosol. B-ketoacyl synthetase (palmitate, n-C16:0) (EC 2.3.1.85), encoded by WP_084425505.1 and WP_084433242.1.

Channel-type facilitator
- Potassium [cytosol] + H+ [extracellular space] → H+ [cytosol] + Potassium [extracellular space]. Potassium transport out via proton antiport, encoded by WP_084424530.1.
- Nitrite [cytosol] → Nitrite [extracellular space]. Nitrite transport, extracellular, encoded by WP_084428439.1 or WP_084429746.1.

Laminarine Metabolism
- H2O + Laminaribiose → 2 D-Glucose in the cytosol. Laminaribiase, encoded by WP_084431145.1 or WP_084434876.1.
- 14 H2O + Laminarin (n=30 repeat units, beta -1,3 glc) → 15 Laminaribiose in the extracellular space. Laminarinase (extracellular), encoded by WP_084429948.1.

Inositol phosphate metabolism
- D-Glucose 6-phosphate → 1D-myo-Inositol 1-phosphate in the cytosol. Myo Inositol 1 phosphate synthase (EC 5.5.1.4), encoded by WP_033380206.1 or WP_084425195.1 or WP_084430116.1.

1 2 Propanediol Catabolism
- CoA + NAD+ + Propanal ⇌ H+ + NADH + Propanoyl-CoA in the cytosol. Methylmalonate-semialdehyde dehydrogenase (propanol) (EC 1.2.1.87), encoded by WP_084426881.1.

Inositol Metabolism
- CoA + Malonate semialdehyde + NAD+ → Acetyl-CoA + CO2 + NADH in the cytosol. Methylmalonate-semialdehyde dehydrogenase (malonic semialdehyde) (EC 1.2.1.27), encoded by WP_084426881.1.

Sugar Metabolism
- Maltoheptaose → Maltooligosyltrehalose in the cytosol. MOTS, encoded by WP_084432730.1.
- H2O + Maltooligosyltrehalose → Maltopentaose + Trehalose in the cytosol. MOTH, encoded by WP_084432732.1.

Energy Metabolism
- 3 H+ [cytosol] + NADH [cytosol] + Ubiquinone [cytosol] → NAD+ [cytosol] + 2 H+ [extracellular space] + Ubiquinol [cytosol]. NADH dehydrogenase, encoded by WP_084433649.1.

NAD Metabolism
- ATP + Deamino-NAD+ + L-Glutamine + H2O → AMP + L-Glutamate + H+ + NAD+ + Diphosphate in the cytosol. Nicotinate-mononucleotide adenylyltransferase (EC 6.3.5.1), encoded by WP_084429799.1.
- H2O + NMN → Phosphate + N Ribosylnicotinamide C11H15N2O5 in the cytosol. Nicotinamide ribonucleotide phosphohydrolase (EC 3.1.3.5), no gene assigned.

Nicotinate and nicotinamide metabolism
- H+ + Nicotinate + 5-Phospho-alpha-D-ribose 1-diphosphate → Nicotinate D-ribonucleotide + Diphosphate in the cytosol. NAPRTase (EC 2.4.2.11), encoded by WP_033389175.1.

Other
- H+ + Ammonia ⇌ Ammonium in the cytosol. Ammomnium proton dissociation, spontaneous (no gene).

Biomass and maintenance functions
- ATP + H2O → ADP + H+ + Phosphate in the cytosol. Nucleoside-triphosphatase (ATP) (EC 3.6.4.9), encoded by WP_084425907.1 or WP_084427025.1 or WP_084427946.1 or WP_084429838.1.
- ATP + H2O → ADP + H+ + Phosphate in the cytosol. ATP maintenance requirement (EC 3.6.1.15, 3.6.1.3, 3.6.1.5), spontaneous (no gene).

Gluconeogenesis
- H+ + Pyruvate + Lipoamide → CO2 + S-Acetyldihydrolipoamide in the cytosol. Pyruvate dehydrogenase (lipoamide) (EC 1.2.4.1), encoded by WP_084424293.1 or WP_084432942.1 or (WP_084432886.1 and WP_084432887.1).
- CoA + S-Acetyldihydrolipoamide ⇌ Acetyl-CoA + Dihydrolipoamide in the cytosol. Pyruvate dehydrogenase (dihydrolipoamide) reversible (EC 2.3.1.12), encoded by WP_084432885.1.

Phenylalanine metabolism
- H2 + O2 + Phenylacetyl-CoA → 1,2-Dihydroxy-1,2-dihydrophenylacetyl-CoA in the cytosol. Phenylacetyl-CoA oxygenase/reductase, encoded by WP_033389112.1 and WP_033389113.1 and WP_084432945.1 and WP_084432946.1 and WP_084432947.1.

Respiration
- ATP + Diphosphate → ADP + Inorganic triphosphate in the cytosol. Polyphosphate kinase, encoded by WP_084430666.1 or WP_084432674.1.
- ATP + Phosphate → ADP + Diphosphate in the cytosol. Polyphosphate kinase, encoded by WP_084432674.1.

CoA Biosynthesis
- D-4'-Phosphopantothenate + ATP + L-Cysteine → N-((R)-4-Phosphopantothenoyl)-L-cysteine + AMP + H+ + Diphosphate in the cytosol. 4'-Phosphopantothenate:L-cysteine ligase (EC 6.3.2.5), encoded by WP_084431201.1.

Vitamin B6 metabolism
- O2 + Pyridoxine → Hydrogen peroxide + Pyridoxal in the cytosol. Pyridoxine oxidase (EC 1.4.3.5), encoded by WP_033384847.1 or WP_084428611.1.

Pyridoxine Metabolism
- 2 Hydrogen peroxide + Pyridoxamine → 2 H2O + Ammonium + 0.5 O2 + Pyridoxal in the cytosol. Pyridoxal oxidase (EC 1.4.3.5), encoded by WP_033384847.1.

Alternate Carbon source
- H2O + Raffinose → D-Fructose + Melibiose in the periplasm. Raffinose hydrolase (EC 3.2.1.26), no gene assigned.

Nucleotides
- ATP + H+ + Sulfate → Adenosine 5'-phosphosulfate + Diphosphate in the cytosol. Sulfate adenylyltransferase (EC 2.7.7.4), encoded by (WP_033389430.1 and WP_084429063.1) or (WP_084425073.1 and WP_084425074.1).

Secondary transporters
- H+ [extracellular space] + D-Sorbitol [extracellular space] → H+ [cytosol] + D-Sorbitol [cytosol]. D sorbitol transport in via proton symport, no gene assigned.

Cofactor Metabolism
- Isochorismate + Succinic semialdehyde → 2-Succinyl-6-hydroxy-2,4-cyclohexadiene-1-carboxylate + Pyruvate in the cytosol. SHCHCS, encoded by WP_084426489.1.
- Fe2+ + Sirohydrochlorin 2 → 2 H+ + Siroheme in the cytosol. SHCHF2, encoded by WP_084429001.1.

Alanine, aspartate and glutamate metabolism
- Pyruvate + L-Serine ⇌ L-Alanine + Hydroxypyruvate in the cytosol. Serine-pyruvate aminotransferase (EC 2.6.1.51), encoded by WP_084424276.1.

Oxidoreduction of electron transfer metabolites
- H+ + NADPH + Succinyl-CoA ⇌ CoA + NADP+ + Succinic semialdehyde in the cytosol. Succinyl-coA reductase (NADPH) (EC 1.2.1.76), encoded by WP_084433971.1.

Cofactor and Prosthetic Group Metabolism
- Hydrogen peroxide + Reduced thioredoxin → 2 H2O + Oxidized thioredoxin in the cytosol. Hydrogen peroxide reductase (thioredoxin) (EC 1.11.1.16), encoded by WP_084434060.1 or (WP_033380263.1 and WP_037252817.1) or (WP_037252817.1 and WP_084427189.1) or (WP_037252817.1 and WP_084430485.1).

Tryptophan metabolism
- 2-Oxoglutarate + L-Tryptophan ⇌ L-Glutamate + Indolepyruvate in the cytosol. Tryptophan transaminase (EC 2.6.1.27), encoded by WP_033387509.1 or WP_084424479.1 or WP_084427193.1.

Aminosugar metabolism
- H2O + UDP-N-acetyl-D-glucosamine → N-Acetyl-D-mannosamine + H+ + UDP in the cytosol. UDP-N-acetyl-D-glucosamine 2-epimerase (Hydrolysis) (EC 5.1.3.7), encoded by WP_084430788.1.